Pathway: Taurine and hypotaurine metabolism - Brevibacterium flavum
KEGG pathway bfv00430
Organism: Brevibacterium flavum (Prokaryotes > Bacteria > Actinomycetota > Corynebacterium)
Projected from a reference pathway through KEGG orthologs, so not all of it need apply to this organism.
Class: Metabolism > Metabolism of other amino acids

[Phosphate acetyltransferase-acetate kinase pathway, acetyl-CoA => acetate (module M00579, complete in this genome)]
1) Acetyl-CoA <=> Acetyl phosphate. Acetyl-CoA + Orthophosphate <=> CoA + Acetyl phosphate (R00230, EC 2.3.1.8). Catalysed by phosphate acetyltransferase: eutD (C628_13670).
2) Acetyl phosphate <=> Acetate. ATP + Acetate <=> ADP + Acetyl phosphate (R00315, EC 2.7.2.1). Catalysed by acetate kinase: C628_13665.

[Further reactions]
- 2-Oxoglutarate + Taurine => L-Glutamate + Sulfoacetaldehyde. Taurine + 2-Oxoglutarate <=> Sulfoacetaldehyde + L-Glutamate (R01684, EC 2.6.1.55). Catalysed by taurine---2-oxoglutarate transaminase: C628_11810.
- Taurine => 5-L-Glutamyl-taurine. (5-L-Glutamyl)-peptide + Taurine <=> Peptide + 5-L-Glutamyl-taurine (R01687, EC 2.3.2.2). Catalysed by gamma-glutamyltranspeptidase / glutathione hydrolase: C628_05260.

[Modules complete in this genome]
- Phosphate acetyltransferase-acetate kinase pathway, acetyl-CoA => acetate (M00579)
